L-serine biosynthesis in Streptomyces malaysiensis

Class: Amino-acid biosynthesis. Proteins placed by automatic annotation (unreviewed entries).

Sub-pathway: L-serine from 3-phospho-D-glycerate
Step 1 of 3: phosphoglycerate dehydrogenase (EC 1.1.1.95); 2-oxoglutarate reductase (EC 1.1.1.399). Genes: SMF913_28150 (A0A291SXW8)
  (2R)-3-phosphoglycerate + NAD(+) = 3-phosphooxypyruvate + NADH + H(+) [RHEA:12641]
  (R)-2-hydroxyglutarate + NAD(+) = 2-oxoglutarate + NADH + H(+) [RHEA:49612]
Step 2 of 3: phosphoserine transaminase (EC 2.6.1.52). Genes: serC (SMF913_14167, A0A2J7ZCY6)
  O-phospho-L-serine + 2-oxoglutarate = 3-phosphooxypyruvate + L-glutamate [RHEA:14329]
  4-(phosphooxy)-L-threonine + 2-oxoglutarate = (R)-3-hydroxy-2-oxo-4-phosphooxybutanoate + L-glutamate [RHEA:16573]
Step 3 of 3: phosphoserine phosphatase (EC 3.1.3.3). Genes: SMF913_12427 (A0A2J7Z801)
  O-phospho-L-serine + H2O = L-serine + phosphate [RHEA:21208]
  O-phospho-D-serine + H2O = D-serine + phosphate [RHEA:24873]
